Pentose phosphate pathway in unclassified Alistipes (metagenomic species pangenome msp_1859)
Subsystem of Gut microbiome atlas model msp_1859, a genome-scale metabolic model of unclassified Alistipes (metagenomic species pangenome msp_1859). It holds 9 reactions.
The model file names no subsystems; reactions are grouped by the subsystem or pathway that their identifiers have in BiGG, VMH, KEGG or MetaCyc, so a group may be only a fragment of its pathway.

reaction | equation | compartment | EC | gene rule | PMID
rxn00772: ATP:D-ribose 5-phosphotransferase | ATP + D-Ribose -> ADP + ribose-5-phosphate | cytosol | 2.7.1.15 | - | -
rxn00770: ATP:D-ribose-5-phosphate pyrophosphotransferase | ATP + ribose-5-phosphate -> AMP + PRPP | cytosol | 2.7.6.1 | - | -
rxn00777: D-Ribose-5-phosphate ketol-isomerase | ribose-5-phosphate <-> D-Ribulose5-phosphate | cytosol | 5.3.1.6 | - | -
rxn01116: D-Ribulose-5-phosphate 3-epimerase | D-Ribulose5-phosphate <-> D-Xylulose5-phosphate | cytosol | 5.1.3.1 | - | -
rxn00778: D-Ribose 1,5-phosphomutase | Ribose 1-phosphate <-> ribose-5-phosphate | cytosol | 5.4.2.2, 5.4.2.7 | - | -
rxn01986: 2-Deoxy-D-ribose 1-phosphate 1,5-phosphomutase | deoxyribose-1-phosphate <-> deoxyribose-5-phosphate | cytosol | 5.4.2.7 | - | -
rxn00784: 2-Deoxy-D-ribose-5-phosphate acetaldehyde-lyase | deoxyribose-5-phosphate <-> Acetaldehyde + Glyceraldehyde3-phosphate | cytosol | 4.1.2.4 | - | -
rxn01200: Sedoheptulose-7-phosphate:D-glyceraldehyde-3-phosphate | Glyceraldehyde3-phosphate + Sedoheptulose7-phosphate -> ribose-5-phosphate + D-Xylulose5-phosphate | cytosol | 2.2.1.1 | - | -
rxn01987: Deoxyribokinase | ADP + deoxyribose-5-phosphate <-> ATP + Thyminose | cytosol | 2.7.1.15 | - | -